Protein biosynthesis > ribosome biogenesis > large ribosomal subunit (LSU) > LSU processome > pre-60S ribosomal subunit nuclear assembly
Ceratophyllum demersum, MapMan bin assignment (PLAZA 5.0)

Identifier: 17.1.2.2.1
Parent bin: Protein biosynthesis > ribosome biogenesis > large ribosomal subunit (LSU) > LSU processome
Child terms with annotated genes: Protein biosynthesis > ribosome biogenesis > large ribosomal subunit (LSU) > LSU processome > pre-60S ribosomal subunit nuclear assembly > assembly factor (SSF1) (1); Protein biosynthesis > ribosome biogenesis > large ribosomal subunit (LSU) > LSU processome > pre-60S ribosomal subunit nuclear assembly > PES-BOP1-WDR12 (PeBoW) complex (3); Protein biosynthesis > ribosome biogenesis > large ribosomal subunit (LSU) > LSU processome > pre-60S ribosomal subunit nuclear assembly > ARPF2-ARRS1 assembly complex (2); Protein biosynthesis > ribosome biogenesis > large ribosomal subunit (LSU) > LSU processome > pre-60S ribosomal subunit nuclear assembly > assembly factor (NLE) (1); Protein biosynthesis > ribosome biogenesis > large ribosomal subunit (LSU) > LSU processome > pre-60S ribosomal subunit nuclear assembly > assembly factor (RID3) (2); Protein biosynthesis > ribosome biogenesis > large ribosomal subunit (LSU) > LSU processome > pre-60S ribosomal subunit nuclear assembly > regulatory GTPase (NOG1) (2); Protein biosynthesis > ribosome biogenesis > large ribosomal subunit (LSU) > LSU processome > pre-60S ribosomal subunit nuclear assembly > assembly factor (NOP4) (1); Protein biosynthesis > ribosome biogenesis > large ribosomal subunit (LSU) > LSU processome > pre-60S ribosomal subunit nuclear assembly > assembly factor (NSA1) (1); Protein biosynthesis > ribosome biogenesis > large ribosomal subunit (LSU) > LSU processome > pre-60S ribosomal subunit nuclear assembly > assembly factor (RPF1) (1); Protein biosynthesis > ribosome biogenesis > large ribosomal subunit (LSU) > LSU processome > pre-60S ribosomal subunit nuclear assembly > assembly factor (EBP2) (3); Protein biosynthesis > ribosome biogenesis > large ribosomal subunit (LSU) > LSU processome > pre-60S ribosomal subunit nuclear assembly > assembly factor (NOP16) (1); Protein biosynthesis > ribosome biogenesis > large ribosomal subunit (LSU) > LSU processome > pre-60S ribosomal subunit nuclear assembly > assembly factor (NOP15) (2); Protein biosynthesis > ribosome biogenesis > large ribosomal subunit (LSU) > LSU processome > pre-60S ribosomal subunit nuclear assembly > assembly factor (SMO4) (2); Protein biosynthesis > ribosome biogenesis > large ribosomal subunit (LSU) > LSU processome > pre-60S ribosomal subunit nuclear assembly > regulatory GTPase (NUG1/NSN1) (1)

Protein biosynthesis > ribosome biogenesis > large ribosomal subunit (LSU) > LSU processome > pre-60S ribosomal subunit nuclear assembly > assembly factor (SSF1) (1):
- CDE09G1083

Protein biosynthesis > ribosome biogenesis > large ribosomal subunit (LSU) > LSU processome > pre-60S ribosomal subunit nuclear assembly > PES-BOP1-WDR12 (PeBoW) complex (3):
CDE02G3404, CDE06G0546, CDE07G0971

Protein biosynthesis > ribosome biogenesis > large ribosomal subunit (LSU) > LSU processome > pre-60S ribosomal subunit nuclear assembly > ARPF2-ARRS1 assembly complex (2):
- CDE08G0191
- CDE04G1546

Protein biosynthesis > ribosome biogenesis > large ribosomal subunit (LSU) > LSU processome > pre-60S ribosomal subunit nuclear assembly > assembly factor (NLE) (1):
CDE02G3858

Protein biosynthesis > ribosome biogenesis > large ribosomal subunit (LSU) > LSU processome > pre-60S ribosomal subunit nuclear assembly > assembly factor (RID3) (2):
- CDE05G3079
- CDE05G3508

Protein biosynthesis > ribosome biogenesis > large ribosomal subunit (LSU) > LSU processome > pre-60S ribosomal subunit nuclear assembly > regulatory GTPase (NOG1) (2):
CDE04G3381, CDE12G0187

Protein biosynthesis > ribosome biogenesis > large ribosomal subunit (LSU) > LSU processome > pre-60S ribosomal subunit nuclear assembly > assembly factor (NOP4) (1):
- CDE02G0935

Protein biosynthesis > ribosome biogenesis > large ribosomal subunit (LSU) > LSU processome > pre-60S ribosomal subunit nuclear assembly > assembly factor (NSA1) (1):
- CDE08G0729

Protein biosynthesis > ribosome biogenesis > large ribosomal subunit (LSU) > LSU processome > pre-60S ribosomal subunit nuclear assembly > assembly factor (RPF1) (1):
CDE04G0523

Protein biosynthesis > ribosome biogenesis > large ribosomal subunit (LSU) > LSU processome > pre-60S ribosomal subunit nuclear assembly > assembly factor (EBP2) (3):
- CDE04G0151
- CDE07G0272
- CDE08G0595

Protein biosynthesis > ribosome biogenesis > large ribosomal subunit (LSU) > LSU processome > pre-60S ribosomal subunit nuclear assembly > assembly factor (NOP16) (1):
CDE05G0468

Protein biosynthesis > ribosome biogenesis > large ribosomal subunit (LSU) > LSU processome > pre-60S ribosomal subunit nuclear assembly > assembly factor (NOP15) (2):
CDE02G2408 CDE04G0123

Protein biosynthesis > ribosome biogenesis > large ribosomal subunit (LSU) > LSU processome > pre-60S ribosomal subunit nuclear assembly > assembly factor (SMO4) (2):
CDE03G0451 CDE04G1223

Protein biosynthesis > ribosome biogenesis > large ribosomal subunit (LSU) > LSU processome > pre-60S ribosomal subunit nuclear assembly > regulatory GTPase (NUG1/NSN1) (1):
CDE11G0127
